# Photosynthesis > photophosphorylation > cytochrome b6/f complex > assembly > assembly factor (HCF153)

Organism: Pisum sativum
Source: MapMan bin assignment (PLAZA 5.0)

Genes assigned to this bin (1):
- Psat5g213320

Identifier: 1.1.2.9.3
Parent bin: Photosynthesis > photophosphorylation > cytochrome b6/f complex > assembly
